Organism: Solanum lycopersicum
Source: MapMan bin assignment (PLAZA 5.0)

Lipid transporter (2):
ABCG24 Solyc01g097430.4

Phosphate transporter (2):
LOC778339, PT4

MapMan bin: External stimuli response > symbiont > solute transport
Identifier: 26.10.4
Parent bin: External stimuli response > symbiont
Child terms with annotated genes: External stimuli response > symbiont > solute transport > lipid transporter (STR) (2); External stimuli response > symbiont > solute transport > phosphate transporter (PT4) (2)
